# Secondary metabolism > terpenoids > carotenoid biosynthesis > carotenes > lycopene beta cyclase (LCY-b)

Organism: Triticum aestivum
Source: MapMan bin assignment (PLAZA 5.0)

Genes assigned to this bin (3):
- LOC101290666 (lycopene beta cyclase, chloroplastic)
- LOC123127204 (lycopene beta cyclase, chloroplastic)
- LOC123136803 (lycopene beta cyclase, chloroplastic)

Identifier: 9.1.6.1.6
Parent bin: Secondary metabolism > terpenoids > carotenoid biosynthesis > carotenes
